Fluid shear stress and atherosclerosis - Carlito syrichta (Philippine tarsier)
KEGG pathway csyr05418
Organism: Carlito syrichta (Philippine tarsier) (Eukaryotes > Animals > Mammals > Primates)
The steps and any description are KEGG's general ones. This genome's genes are matched to them by orthology.
Class: Human Diseases > Cardiovascular disease

Interactions and regulation (reference wiring, genes placed by orthology)
- Key: -> activation, -| inhibition, => induced expression, =| repressed expression, --- binding, -+- dissociation, ..> indirect effect, -/- lost interaction, ... state change.
- Tetrahydrobiopterin is linked to NOS3 (relation type not given)
- NOS3 -> Nitric oxide
- Heparan sulfate/Chondroitin sulfate/Hyaluronate --- GPC1 group (GPC1, SDC1, SDC2, SDC4)
- GPC1 group -> the complex of NOS3 + CAV1/CAV3 + CALML4 group (CALML4, CALML6, 103250483 [CALM], 103252808 [CALM], 103255950 [CALM], 103257967 [CALM], 103261438 [CALM], 103268605 [CALM]) + HSP90AA1/HSP90AB1/HSP90B1 (indirect effect)
- Calcium cation -> NOS3 (indirect effect)
- KEAP1 -+- NFE2L2
- NFE2L2 => HMOX1; MGST2 group (MGST2, GSTO2, GSTO1, GSTM3, MGST3, GSTP1, 103255107 [GST], 103260052 [GST], 103260053 [GST], 103260054 [GST], 103260055 [GST], 103260057 [GST], 103260058 [GST], 103260062 [GST], 103260063 [GST], 103260836 [GST], 103263427 [GST], 103263433 [GST], 103269077 [GST], 103269084 [GST], 103269085 [GST], 103271334 [GST], 103271335 [GST], 103271348 [GST], 103277301 [GST]); NQO1; SQSTM1; TXN2 group (TXN2, 103257595 [TXN], 103266009 [TXN], 103268588 [TXN], 110595395 [TXN]); NOS3; NPPC; ASS1; THBD; PLAT
- PECAM1 -> PIK3CD group (PIK3CD, PIK3CA, PIK3CB, PIK3R1, PIK3R3) (indirect effect)
- PIK3CD group -> AKT1/AKT2/103254239 [AKT]; ITGA2B/ITGAV (indirect effect)
- AKT1/AKT2/103254239 [AKT] -> NOS3 (phosphorylation)
- ITGA2B/ITGAV -> SRC
- SRC -> PTK2 (phosphorylation)
- PTK2 -> AKT1/AKT2/103254239 [AKT] (indirect effect)
- PTK2 -> ARHGEF2
- ARHGEF2 -> RHOA/103253660 [RHOA]
- RHOA/103253660 [RHOA] -> ACTG1 group (ACTG1, 103252825 [ACTB_G1], 103258260 [ACTB_G1], 103263822 [ACTB_G1])
- the complex of CDH5 + KDR + CTNNB1 -> PRKAA1/PRKAA2; PIK3CD group (indirect effect)
- MAP2K5 -> MAPK7 (phosphorylation)
- MAPK7 -> NFE2L2 (phosphorylation)
- NFE2L2 -> DUSP1 (indirect effect)
- DUSP1 -| MAPK9/MAPK10/MAPK8; MAPK11 group (MAPK11, MAPK12, MAPK14, MAPK13) (phosphorylation)
- MAPK11 group -> FOS/JUN (phosphorylation)
- FOS/JUN => MMP2/MMP9; 103260944 [CTSL] group (103260944 [CTSL], 103260950 [CTSL], 103274243 [CTSL], 103274244 [CTSL], 103274246 [CTSL], 103274261 [CTSL]); 103264824 [CCL2]; VCAM1; ICAM1; SELE; TNF; IL1A/IL1B; IFNG; PDGFA/PDGFB; EDN1; VEGFA
- MAPK9/MAPK10/MAPK8 -> FOS/JUN (phosphorylation)
- the complex of CDH5 + PECAM1 + KDR -> ITGAV (indirect effect)
- ITGAV -> NFKB1/RELA (indirect effect)
- NFKB1/RELA => MMP2/MMP9; 103260944 [CTSL] group; 103264824 [CCL2]; VCAM1; ICAM1; SELE; TNF; IL1A/IL1B; IFNG; PDGFA/PDGFB; EDN1; VEGFA
- TNFRSF1A -> MAP3K7; MAP3K5 (indirect effect)
- MAP3K7 -> IKBKG/CHUK/IKBKB (phosphorylation)
- IKBKG/CHUK/IKBKB -> NFKB1/RELA (indirect effect)
- MAP3K5 -> MAP2K4/MAP2K7; MAP2K4/103254297 [MAP2K6] (phosphorylation)
- MAP2K4/103254297 [MAP2K6] -> MAPK11 group (phosphorylation)
- MAP2K4/MAP2K7 -> MAPK9/MAPK10/MAPK8 (phosphorylation)
- IL1R1/IL1R2 -> MAP3K7; MAP3K5 (indirect effect)
- TP53 --- SUMO3 group (SUMO3, SUMO2, 103269581 [SUMO], 103273272 [SUMO], 103273612 [SUMO], 110595060 [SUMO])
- BMP4 -> BMPR2 group (BMPR2, ACVR2A, ACVR1, BMPR1A, BMPR1B, 103255242 [ACVR2B])
- BMPR2 group -> the complex of NOX1 + 103277354 [CYBA] + NCF1 + NCF2 + RAC1 group (RAC1, RAC2, RAC3, 103264336 [RAC1]) (indirect effect)
- the complex of NOX1 + 103277354 [CYBA] + NCF1 + NCF2 + RAC1 group -> Superoxide (indirect effect)
- Peroxynitrite -> PRKCZ (indirect effect)
- PRKCZ -| MAPK7 (phosphorylation)
- PRKCZ --- PIAS4
- the complex of PIAS4 + PRKCZ -> the complex of TP53 + SUMO3 group
- TP53 -| BCL2 (indirect effect)

Genes
- NQO1 (103272538): NAD(P)H dehydrogenase [quinone] 1 isoform X1 [K00355; EC 1.6.5.2]
- HMOX1 (103251005): heme oxygenase 1 [K00510; EC 1.14.14.18]
- 103255107: microsomal glutathione S-transferase 1 [K00799; EC 2.5.1.18]
- MGST2 (103259883): microsomal glutathione S-transferase 2 isoform X1 [K00799; EC 2.5.1.18]
- 103260052: glutathione S-transferase A3 isoform X1 [K00799; EC 2.5.1.18]
- 103260053: glutathione S-transferase A1-like [K00799; EC 2.5.1.18]
- 103260054: glutathione S-transferase A1-like [K00799; EC 2.5.1.18]
- 103260055: glutathione S-transferase A2-like [K00799; EC 2.5.1.18]
- 103260057: glutathione S-transferase A3-like [K00799; EC 2.5.1.18]
- 103260058: glutathione S-transferase A4 isoform X1 [K00799; EC 2.5.1.18]
- 103260062: glutathione S-transferase A3-like [K00799; EC 2.5.1.18]
- 103260063: glutathione S-transferase alpha-4-like [K00799; EC 2.5.1.18]
- 103260836: glutathione S-transferase theta-4-like [K00799; EC 2.5.1.18]
- GSTO2 (103263407): glutathione S-transferase omega-2 isoform X1 [K00799; EC 2.5.1.18]
- GSTO1 (103263410): glutathione S-transferase omega-1 isoform X2 [K00799; EC 2.5.1.18]
- 103263427: glutathione S-transferase Mu 1 isoform X1 [K00799; EC 2.5.1.18]
- 103263433: glutathione S-transferase Mu 2-like [K00799; EC 2.5.1.18]
- 103269077: glutathione S-transferase Mu 2 isoform X1 [K00799; EC 2.5.1.18]
- GSTM3 (103269078): glutathione S-transferase Mu 3 isoform X1 [K00799; EC 2.5.1.18]
- 103269084: glutathione S-transferase Mu 2-like [K00799; EC 2.5.1.18]
- 103269085: glutathione S-transferase Mu 2 isoform X1 [K00799; EC 2.5.1.18]
- 103271334: glutathione S-transferase theta-2B-like isoform X1 [K00799; EC 2.5.1.18]
- 103271335: glutathione S-transferase theta-1 isoform X1 [K00799; EC 2.5.1.18]
- 103271348: LOW QUALITY PROTEIN: glutathione S-transferase theta-3-like [K00799; EC 2.5.1.18]
- MGST3 (103273648): microsomal glutathione S-transferase 3 isoform X1 [K00799; EC 2.5.1.18]
- 103277301: glutathione S-transferase theta-4 [K00799; EC 2.5.1.18]
- PIK3CD (103251553): phosphatidylinositol 4,5-bisphosphate 3-kinase catalytic subunit delta isoform isoform X1 [K00922; EC 2.7.1.153]
- PIK3CA (103266233): phosphatidylinositol 4,5-bisphosphate 3-kinase catalytic subunit alpha isoform [K00922; EC 2.7.1.153]
- PIK3CB (103276054): phosphatidylinositol 4,5-bisphosphate 3-kinase catalytic subunit beta isoform isoform X2 [K00922; EC 2.7.1.153]
- PLAT (103256845): tissue-type plasminogen activator [K01343; EC 3.4.21.68]
- 103260944: cathepsin L1-like isoform X1 [K01365; EC 3.4.22.15]
- 103260950: cathepsin L1-like [K01365; EC 3.4.22.15]
- 103274243: cathepsin L1-like [K01365; EC 3.4.22.15]
- 103274244: cathepsin L1-like [K01365; EC 3.4.22.15]
- 103274246: cathepsin L1-like [K01365; EC 3.4.22.15]
- 103274261: cathepsin L1-like [K01365; EC 3.4.22.15]
- MMP2 (103272469): 72 kDa type IV collagenase [K01398; EC 3.4.24.24]
- MMP9 (103260266): matrix metalloproteinase-9 [K01403; EC 3.4.24.35]
- ASS1 (103250031): argininosuccinate synthase [K01940; EC 6.3.4.5]
- CTNNB1 (103258755): catenin beta-1 isoform X1 [K02105]
- BCL2 (103274703): apoptosis regulator Bcl-2 [K02161]
- 103250483: calmodulin-like isoform X3 [K02183]
- 103252808: calmodulin isoform X1 [K02183]
- 103255950: calmodulin-like [K02183]
- 103257967: calmodulin-like [K02183]
- 103261438: calmodulin-like [K02183]
- CALML4 (103264241): LOW QUALITY PROTEIN: calmodulin-like protein 4 [K02183]
- 103268605: calmodulin isoform X3 [K02183]
- CALML6 (103274844): calmodulin-like protein 6 [K02183]
- NFKB1 (103274648): nuclear factor NF-kappa-B p105 subunit isoform X1 [K02580]
- PIK3R1 (103262537): phosphatidylinositol 3-kinase regulatory subunit alpha isoform X2 [K02649]
- PIK3R3 (103272136): phosphatidylinositol 3-kinase regulatory subunit gamma isoform X2 [K02649]
- TNF (103270149): tumor necrosis factor [K03156]
- TNFRSF1A (103250566): tumor necrosis factor receptor superfamily member 1A [K03158]
- 103257595: thioredoxin [K03671]
- TXN2 (103258616): thioredoxin, mitochondrial [K03671]
- 103266009: thioredoxin [K03671]
- 103268588: thioredoxin [K03671]
- 110595395: thioredoxin [K03671]
- THBD (110595802): thrombomodulin [K03907]
- HSP90AA1 (103266451): heat shock protein HSP 90-alpha [K04079]
- HSP90AB1 (103271234): heat shock protein HSP 90-beta isoform X2 [K04079]
- PDGFA (103255351): platelet-derived growth factor subunit A [K04359]
- FOS (103266527): proto-oncogene c-Fos [K04379]
- IL1A (103259439): interleukin-1 alpha [K04383]
- IL1R1 (103260528): interleukin-1 receptor type 1 [K04386]
- IL1R2 (103259326): interleukin-1 receptor type 2 [K04387]
- 103264336: ras-related C3 botulinum toxin substrate 1 [K04392]
- RAC1 (103273938): ras-related C3 botulinum toxin substrate 1 [K04392]
- MAP3K5 (103256327): mitogen-activated protein kinase kinase kinase 5 [K04426; EC 2.7.11.25]
- MAP3K7 (103259721): mitogen-activated protein kinase kinase kinase 7 isoform X2 [K04427; EC 2.7.11.25]
- MAP2K4 (103274589): dual specificity mitogen-activated protein kinase kinase 4 isoform X1 [K04430; EC 2.7.12.2]
- MAP2K7 (103251143): dual specificity mitogen-activated protein kinase kinase 7 [K04431; EC 2.7.12.2]
- 103254297: LOW QUALITY PROTEIN: dual specificity mitogen-activated protein kinase kinase 6 [K04433; EC 2.7.12.2]
- MAPK9 (103252280): mitogen-activated protein kinase 9 isoform X1 [K04440; EC 2.7.11.24]
- MAPK10 (103255312): mitogen-activated protein kinase 10 isoform X1 [K04440; EC 2.7.11.24]
- MAPK8 (103272968): mitogen-activated protein kinase 8 isoform X5 [K04440; EC 2.7.11.24]
- MAPK11 (103249454): mitogen-activated protein kinase 11 [K04441; EC 2.7.11.24]
- MAPK12 (103249455): mitogen-activated protein kinase 12 [K04441; EC 2.7.11.24]
- MAPK14 (103263391): mitogen-activated protein kinase 14 [K04441; EC 2.7.11.24]
- MAPK13 (103263392): mitogen-activated protein kinase 13 [K04441; EC 2.7.11.24]
- JUN (103274529): transcription factor AP-1 [K04448]
- TP53 (103264637): cellular tumor antigen p53 [K04451]
- MEF2C (103275041): myocyte-specific enhancer factor 2C isoform X2 [K04454]
- 103254239: RAC-gamma serine/threonine-protein kinase [K04456; EC 2.7.11.1]
- AKT1 (103257728): LOW QUALITY PROTEIN: RAC-alpha serine/threonine-protein kinase [K04456; EC 2.7.11.1]
- AKT2 (103263958): RAC-beta serine/threonine-protein kinase [K04456; EC 2.7.11.1]
- MAP2K5 (103267084): dual specificity mitogen-activated protein kinase kinase 5 isoform X1 [K04463; EC 2.7.12.2]
- MAPK7 (103273099): mitogen-activated protein kinase 7 [K04464; EC 2.7.11.24]
- CHUK (103263189): inhibitor of nuclear factor kappa-B kinase subunit alpha [K04467; EC 2.7.11.10]
- RHOA (103250976): transforming protein RhoA isoform X1 [K04513]
- 103253660: transforming protein RhoA-like [K04513]
- IL1B (103259440): interleukin-1 beta [K04519]
- BMP4 (103251761): bone morphogenetic protein 4 isoform X2 [K04662]
- ACVR2A (103262246): activin receptor type-2A isoform X2 [K04670; EC 2.7.11.30]
- BMPR2 (103267609): bone morphogenetic protein receptor type-2 [K04671; EC 2.7.11.30]
- BMPR1A (103262487): bone morphogenetic protein receptor type-1A [K04673; EC 2.7.11.30]
- ACVR1 (103258492): activin receptor type-1 isoform X1 [K04675; EC 2.7.11.30]
- IFNG (103269019): interferon gamma [K04687]
- RELA (103252103): transcription factor p65 [K04735]
- KDR (103249186): vascular endothelial growth factor receptor 2 [K05098; EC 2.7.10.1]
- VEGFA (103262949): vascular endothelial growth factor A isoform X2 [K05448]
- NFE2L2 (103263178): nuclear factor erythroid 2-related factor 2 isoform X1 [K05638]
- ACTG1 (103250241): actin, cytoplasmic 2 [K05692]
- 103252825: actin, cytoplasmic 2 [K05692]
- 103258260: actin-like isoform X1 [K05692]
- 103263822: actin, cytoplasmic 1-like isoform X1 [K05692]
- SRC (103273857): proto-oncogene tyrosine-protein kinase Src [K05704; EC 2.7.10.2]
- PTK2 (103249709): focal adhesion kinase 1 isoform X1 [K05725; EC 2.7.10.2]
- SDC1 (103262509): syndecan-1 [K06257]
- CAV1 (103268737): caveolin 1 [K06278]
- PECAM1 (103262803): platelet endothelial cell adhesion molecule [K06471]
- ITGA2B (103272352): integrin alpha-IIb [K06476]
- ITGAV (103268155): integrin alpha-V [K06487]
- ICAM1 (103262952): intercellular adhesion molecule 1 [K06490]
- SELE (103263683): E-selectin [K06494]
- VCAM1 (103267098): vascular cell adhesion protein 1 isoform X1 [K06527]
- CDH5 (103252060): cadherin-5 [K06533]
- PRKAA1 (103254435): 5'-AMP-activated protein kinase catalytic subunit alpha-1 [K07198; EC 2.7.11.31]
- PRKAA2 (103255089): 5'-AMP-activated protein kinase catalytic subunit alpha-2 [K07198; EC 2.7.11.31]
- IKBKB (103256847): inhibitor of nuclear factor kappa-B kinase subunit beta isoform X1 [K07209; EC 2.7.11.10]
- IKBKG (103255498): NF-kappa-B essential modulator [K07210]
- RAC2 (103258883): ras-related C3 botulinum toxin substrate 2 isoform X1 [K07860]
- RAC3 (103251325): ras-related C3 botulinum toxin substrate 3 [K07861]
- NOX1 (103266034): NADPH oxidase 1 isoform X1 [K08008]
- 103277354: cytochrome b-245 light chain [K08009]
- NCF2 (103276970): neutrophil cytosol factor 2 [K08010]
- NCF1 (103270043): LOW QUALITY PROTEIN: neutrophil cytosol factor 1 [K08011]
- GPC1 (103266382): glypican 1 [K08107]
- MEF2A (103259292): myocyte-specific enhancer factor 2A isoform X1 [K09260]
- HSP90B1 (103266484): endoplasmin isoform X2 [K09487]
- KEAP1 (103252292): kelch-like ECH-associated protein 1 [K10456]
- SUMO3 (103263912): small ubiquitin-related modifier 3 [K12160]
- 103269581: small ubiquitin-related modifier 2-like [K12160]
- 103273272: small ubiquitin-related modifier 2-like [K12160]
- 103273612: small ubiquitin-related modifier 1 [K12160]
- SUMO2 (103275941): small ubiquitin-related modifier 2 [K12160]
- 110595060: small ubiquitin-related modifier 1-like [K12160]
- NPPC (103275083): natriuretic peptide C [K12336]
- ARHGEF2 (103249726): Rho guanine nucleotide exchange factor 2 [K12791]
- CAV3 (103256199): caveolin 3 [K12959]
- NOS3 (103275280): nitric oxide synthase, endothelial isoform X1 [K13242; EC 1.14.13.39]
- BMPR1B (103256175): bone morphogenetic protein receptor type-1B [K13578; EC 2.7.11.30]
- 103255242: activin receptor type-2B [K13596; EC 2.7.11.30]
- SQSTM1 (103252077): sequestosome-1 isoform X1 [K14381]
- 103264824: C-C motif chemokine 2 [K14624]
- PIAS4 (103250164): E3 SUMO-protein ligase PIAS4 [K16065; EC 2.3.2.27]
- SDC2 (103265735): syndecan-2 [K16336]
- SDC4 (103259856): syndecan-4 [K16338]
- EDN1 (103254108): endothelin-1 [K16366]
- PDGFB (103250983): platelet-derived growth factor subunit B [K17386]
- PRKCZ (103251445): protein kinase C zeta type [K18952; EC 2.7.11.13]
- DUSP1 (103252868): LOW QUALITY PROTEIN: dual specificity protein phosphatase 1 [K21278; EC 3.1.3.16, 3.1.3.48]
- GSTP1 (103252256): LOW QUALITY PROTEIN: glutathione S-transferase P [K23790; EC 2.5.1.18]
